fatty acid β-oxidation II (plant peroxisome)

Organism: Medicago truncatula
Source: MtruncatulaCyc table of 20230103 (computationally predicted pathway/genome database)

Steps:
1. a 2,3,4-saturated fatty acid + coenzyme A + ATP => a 2,3,4-saturated fatty acyl CoA + diphosphate + AMP (EC 6.2.1; ACYLCOASYN-RXN)
   no enzyme is linked to this step in the database
2. a 2,3,4-saturated fatty acyl CoA + dioxygen => a (2E)-2-enoyl-CoA + hydrogen peroxide (EC 1.3.3.6; RXN-11026)
   enzyme: acyl-CoA oxidase, encoded by MtrunA17_Chr2g0294151, MtrunA17_Chr4g0040751, MtrunA17_Chr4g0048461, MtrunA17_Chr4g0055941, MtrunA17_Chr5g0399451, MtrunA17_Chr6g0474461, MtrunA17_Chr7g0242631, MtrunA17_Chr7g0242641, MtrunA17_Chr8g0382531
3. a (2E)-2-enoyl-CoA + H2O <=> a 2,3,4-saturated (3S)-3-hydroxyacyl-CoA (EC 4.2.1.17; ENOYL-COA-HYDRAT-RXN)
   enzyme: enoyl-CoA hydratase, encoded by MtrunA17_Chr2g0295671, MtrunA17_Chr4g0067521, MtrunA17_Chr6g0485841
4. a 2,3,4-saturated (3S)-3-hydroxyacyl-CoA + NAD+ <=> a 2,3,4-saturated 3-oxoacyl-CoA + NADH + H+ (EC 1.1.1.35; OHACYL-COA-DEHYDROG-RXN)
   no enzyme is linked to this step in the database
5. a 2,3,4-saturated 3-oxoacyl-CoA + coenzyme A => a 2,3,4-saturated fatty acyl CoA + acetyl-CoA (EC 2.3.1.16; KETOACYLCOATHIOL-RXN)
   enzyme: acetyl-CoA C-acyltransferase, encoded by MtrunA17_Chr4g0010181, MtrunA17_Chr1g0169681, MtrunA17_Chr1g0153001

Genes (15): MtrunA17_Chr2g0294151, MtrunA17_Chr4g0040751, MtrunA17_Chr4g0048461, MtrunA17_Chr4g0055941, MtrunA17_Chr5g0399451, MtrunA17_Chr6g0474461, MtrunA17_Chr7g0242631, MtrunA17_Chr7g0242641, MtrunA17_Chr8g0382531, MtrunA17_Chr2g0295671, MtrunA17_Chr4g0067521, MtrunA17_Chr6g0485841, MtrunA17_Chr4g0010181, MtrunA17_Chr1g0169681, MtrunA17_Chr1g0153001

Identifier: PWY-5136
Synonyms: fatty acid β-oxidation II (plants)
Pathway class: Fatty Acid Degradation
Linked pathways: a (2E)-2-enoyl-CoA -> fatty acid β-oxidation III (unsaturated, odd number); a 2,3,4-saturated (3S)-3-hydroxyacyl-CoA -> fatty acid β-oxidation IV (unsaturated, even number)
Evidence in the reference record: computational

Summary (from the reference record of this pathway):
The major site for fatty acid β-oxidation in animal cells is the mitochondrion. In plant cells, on the other side, the major sites are the peroxisome and glyoxysome (a specialized peroxisome found only in germinating seeds). The mitochondrion is also active, but is most likely reponsible only for degradation of branched-chain fatty acids. Another major difference lies in the structure of the enzymes. In animal mitochondria each enzyme of β-oxidation is a separate soluble protein. In contrast, plant peroxisomes and glyoxysomes contain multifunctional proteins (MFP) that catalyze multiple steps of the pathway. The main biochemical difference between the animal and bacterial β-oxidation pathway (see fatty acid β-oxidation I (generic)) and the plant peroxisomal counterpart lies in the first step, which converts an acyl-CoA to a (2E)-2-enoyl-CoA. In bacteria or animal mitochondria, this reaction is catalyzed by acyl-CoA dehydrogenase. The electrons removed by the oxidation pass through the respiratory chain to oxygen, generating water as the final product. In plant peroxisomes, this reaction is catalyzed by short-chain acyl-CoA oxidase. The electrons pass directly to oxygen and produce hydrogen peroxide, which is immediately cleaved by peroxisomal catalases. It is still debated whether fatty acids are activated to acyl-CoAs prior or after their transportation into peroxisomes. Two peroxisomal acyl-CoA synthetases have been recently identified and characterized from Arabidopsis thaliana [PMID 12366803]. Both enzymes are able to activate the full spectrum of fatty acids naturally found in the seed, and both genes are strongly induced during seed germination. These observations suggest that the two peroxisomal enzymes are involved in the fatty acid β-oxidation pathway.
